# Photosynthesis > photophosphorylation > photosystem II > LHC-II complex > component LHCq

Organism: Magnolia biondii
Source: MapMan bin assignment (PLAZA 5.0)

Genes assigned to this bin (1):
- MBI04_g11529_MAGBIO

Identifier: 1.1.1.1.5
Parent bin: Photosynthesis > photophosphorylation > photosystem II > LHC-II complex
